Ca1
Organism: Mus musculus (translated from human by orthology)
Modification: phosphorylation
Evidence: text mining, prediction, high-throughput screens or automatic expansion of pathway diagrams; not curated as such by hand; the effect may be indirect
Protein name: Carbonic anhydrase 1

Proteins and sites reported downstream:
- Camk4: Thr196 [REACH; PMID 34715352]
- Gria1: Ser863 [REACH; PMID 19084907]
- Marcks: Ser152 [REACH; PMID 20074623]; Ser156 [REACH; PMID 20074623]